Peptidoglycan recycling in Vibrio palustris

Class: Cell wall biogenesis. Proteins placed by automatic annotation (unreviewed entries).

Member: N-acetylglucosamine kinase (EC 2.7.1.59). Genes: nagK_1 (VPAL9027_01079, A0A1R4B2I0)
  N-acetyl-D-glucosamine + ATP = N-acetyl-D-glucosamine 6-phosphate + ADP + H(+) [RHEA:17417]
Member: anhydro-N-acetylmuramic acid kinase (EC 2.7.1.170). Genes: anmK (VPAL9027_03317, A0A1R4B8N5)
  1,6-anhydro-N-acetyl-beta-muramate + ATP + H2O = N-acetyl-D-muramate 6-phosphate + ADP + H(+) [RHEA:24952]
Member: N-acetylmuramic acid 6-phosphate etherase (EC 4.2.1.126). Genes: murQ (VPAL9027_03318, A0A1R4B8N0)
  N-acetyl-D-muramate 6-phosphate + H2O = N-acetyl-D-glucosamine 6-phosphate + (R)-lactate [RHEA:26410]
Member: UDP-N-acetylmuramate L-alanyl-gamma-D-glutamyl-meso-2,6-diaminoheptanedioate ligase (EC 6.3.2.45). Genes: mpl (VPAL9027_01624, A0A1R4B406)
  UDP-N-acetyl-alpha-D-muramate + L-alanyl-gamma-D-glutamyl-meso-2,6-diaminopimelate + ATP = UDP-N-acetyl-alpha-D-muramoyl-L-alanyl-gamma-D-glutamyl-meso-2,6-diaminopimelate + ADP + phosphate + H(+) [RHEA:29563]
